XMP biosynthesis via de novo pathway in Roseovarius litorisediminis

Class: Purine metabolism. Proteins placed by automatic annotation (unreviewed entries).

Sub-pathway: XMP from IMP
Step 1 of 1: IMP dehydrogenase (EC 1.1.1.205). Genes: guaB (PEL8287_00288, A0A1Y5RCQ7)
  IMP + NAD(+) + H2O = XMP + NADH + H(+) [RHEA:11708]
